Organism: Solanum lycopersicum
Source: MapMan bin assignment (PLAZA 5.0)

Genes assigned to this bin (1):
- Solyc06g053570.2

MapMan bin: Protein translocation > nucleus > nucleocytoplasmic transport > nuclear pore complex (NPC) > nuclear basket > nucleoporin (NUA)
Identifier: 23.5.1.1.5.2
Parent bin: Protein translocation > nucleus > nucleocytoplasmic transport > nuclear pore complex (NPC) > nuclear basket
